Pyridoxal 5'-phosphate biosynthesis in Parvimonas micra

Class: Cofactor biosynthesis. Proteins placed by automatic annotation (unreviewed entries).

Member: pyridoxal 5'-phosphate synthase (glutamine hydrolyzing) (EC 4.3.3.6). Genes: pdxS (NW74_05355, A0A0B4S1S8)
  aldehydo-D-ribose 5-phosphate + D-glyceraldehyde 3-phosphate + L-glutamine = pyridoxal 5'-phosphate + L-glutamate + phosphate + 3 H2O + H(+) [RHEA:31507]
